One carbon pool by folate - Polaribacter sejongensis
KEGG pathway pun00670
Organism: Polaribacter sejongensis (Prokaryotes > Bacteria > Bacteroidota > Polaribacter)
Genes are placed on KEGG's reference pathway by orthology. The organism may not use every step.
Class: Metabolism > Metabolism of cofactors and vitamins

C1-unit interconversion, prokaryotes (module M00140, partly present):
1) Tetrahydrofolate <=> 5,10-Methylenetetrahydrofolate. 5,10-Methylenetetrahydrofolate + Glycine + H2O <=> Tetrahydrofolate + L-Serine (R00945, EC 2.1.2.1). Catalysed by glycine hydroxymethyltransferase: NQP51_02015.
2) 5,10-Methylenetetrahydrofolate <=> 5,10-Methenyltetrahydrofolate. 5,10-Methylenetetrahydrofolate + NADP+ <=> 5,10-Methenyltetrahydrofolate + NADPH (R01220, EC 1.5.1.5). Catalysed by methylenetetrahydrofolate dehydrogenase (NADP+) / methenyltetrahydrofolate cyclohydrolase: folD (NQP51_04275).
3) 5,10-Methenyltetrahydrofolate <=> 10-Formyltetrahydrofolate. 5,10-Methenyltetrahydrofolate + H2O <=> 10-Formyltetrahydrofolate + H+ (R01655, EC 3.5.4.9). Catalysed by methylenetetrahydrofolate dehydrogenase (NADP+) / methenyltetrahydrofolate cyclohydrolase: folD.
4) 10-Formyltetrahydrofolate <=> Tetrahydrofolate. Reaction R00943. No gene is listed for this step.

Further reactions:
* 5-Methyltetrahydrofolate <=> Tetrahydrofolate. 5-Methyltetrahydrofolate + L-Homocysteine <=> Tetrahydrofolate + L-Methionine (R00946, EC 2.1.1.13). Catalysed by 5-methyltetrahydrofolate--homocysteine methyltransferase: metH (NQP51_08760), NQP51_08770.
* Tetrahydrofolate <=> 5,10-Methylenetetrahydrofolate. [Protein]-S8-aminomethyldihydrolipoyllysine + Tetrahydrofolate <=> Dihydrolipoylprotein + 5,10-Methylenetetrahydrofolate + Ammonia (R04125, EC 2.1.2.10). Catalysed by glycine cleavage system T protein (aminomethyltransferase): gcvT (NQP51_01700).
* 5,10-Methylenetetrahydrofolate <=> Dihydrofolate. dUMP + 5,10-Methylenetetrahydrofolate <=> Dihydrofolate + dTMP (R02101, EC 2.1.1.45). Catalysed by thymidylate synthase: NQP51_14845.
* Dihydrofolate <=> Tetrahydrofolate. Tetrahydrofolate + NAD+ <=> Dihydrofolate + NADH + H+ (R00936, EC 1.5.1.3). Catalysed by dihydrofolate reductase: NQP51_14855.
* Dihydrofolate <=> Tetrahydrofolate. Tetrahydrofolate + NADP+ <=> Dihydrofolate + NADPH + H+ (R00939, EC 1.5.1.3). Catalysed by dihydrofolate reductase: NQP51_14855.
* 5,10-Methylenetetrahydrofolate => 5-Methyltetrahydrofolate. 5-Methyltetrahydrofolate + NAD+ <=> 5,10-Methylenetetrahydrofolate + NADH + H+ (R07168, EC 1.5.1.54). Catalysed by methylenetetrahydrofolate reductase (NADH): metF (NQP51_08750).
* 5,10-Methenyltetrahydrofolate => Folinic acid. Folinic acid <=> 5,10-Methenyltetrahydrofolate + H2O (R02300, EC 2.1.2.10). Catalysed by glycine cleavage system T protein (aminomethyltransferase): gcvT.
* 5,10-Methenyltetrahydrofolate => Tetrahydrofolate. 5'-Phosphoribosylglycinamide + 5,10-Methenyltetrahydrofolate + H2O <=> 5'-Phosphoribosyl-N-formylglycinamide + Tetrahydrofolate (R04326, EC 2.1.2.2). Catalysed by phosphoribosylglycinamide formyltransferase 1: NQP51_11375.
* 10-Formyltetrahydrofolate => Tetrahydrofolate. 10-Formyltetrahydrofolate + H2O <=> Formate + Tetrahydrofolate (R00944, EC 3.5.1.10). Catalysed by formyltetrahydrofolate deformylase: purU (NQP51_05795).
* 10-Formyltetrahydrofolate => Tetrahydrofolate. L-Methionyl-tRNA + 10-Formyltetrahydrofolate <=> Tetrahydrofolate + N-Formylmethionyl-tRNA (R03940, EC 2.1.2.9). Catalysed by methionyl-tRNA formyltransferase: fmt (NQP51_17540).
* 10-Formyltetrahydrofolate <=> Tetrahydrofolate. 10-Formyltetrahydrofolate + 5'-Phosphoribosylglycinamide <=> Tetrahydrofolate + 5'-Phosphoribosyl-N-formylglycinamide (R04325, EC 2.1.2.2). Catalysed by phosphoribosylglycinamide formyltransferase 1: NQP51_11375.
* 10-Formyltetrahydrofolate <=> Tetrahydrofolate. 10-Formyltetrahydrofolate + 1-(5'-Phosphoribosyl)-5-amino-4-imidazolecarboxamide <=> Tetrahydrofolate + 1-(5'-Phosphoribosyl)-5-formamido-4-imidazolecarboxamide (R04560, EC 2.1.2.3). Catalysed by phosphoribosylaminoimidazolecarboxamide formyltransferase / IMP cyclohydrolase: purH (NQP51_09175).
* Folate => Tetrahydrofolate. Tetrahydrofolate + 2 NAD+ <=> Folate + 2 NADH + 2 H+ (R00937, EC 1.5.1.3). Catalysed by dihydrofolate reductase: NQP51_14855.
* Folate => Tetrahydrofolate. Tetrahydrofolate + 2 NADP+ <=> Folate + 2 NADPH + 2 H+ (R00940, EC 1.5.1.3). Catalysed by dihydrofolate reductase: NQP51_14855.
* Folate <=> Dihydrofolate. Dihydrofolate + NAD+ <=> Folate + NADH + H+ (R02235, EC 1.5.1.3). Catalysed by dihydrofolate reductase: NQP51_14855.
* Folate <=> Dihydrofolate. Dihydrofolate + NADP+ <=> Folate + NADPH + H+ (R02236, EC 1.5.1.3). Catalysed by dihydrofolate reductase: NQP51_14855.

Modules complete in this genome:
* Methionine degradation (M00035)
* Glycine cleavage system (M00621)
